Organism: Streptococcus pluranimalium. Proteins placed by automatic annotation (unreviewed entries).

Sub-pathway: CTP from cytidine
Step 1 of 3: uridine/cytidine kinase (EC 2.7.1.48). Genes: udk (C0J00_02965, A0A2L0D2V8)
  uridine + ATP = UMP + ADP + H(+) [RHEA:16825]
  cytidine + ATP = CMP + ADP + H(+) [RHEA:24674]

Pathway: CTP biosynthesis via salvage pathway (pyrimidine metabolism) in Streptococcus pluranimalium.
